Organism: Veronia nyctiphanis. Proteins placed by automatic annotation (unreviewed entries).

Other members. Genes: CS022_22010 (A0A4Q0YJS2), CS022_07810 (A0A4Q0YR51)

Pathway: DNA replication (genetic information processing) in Veronia nyctiphanis.
